Organism: Seleniivibrio woodruffii. Proteins placed by automatic annotation (unreviewed entries).

Sub-pathway: CoA from (R)-pantothenate
Step 1 of 5: pantothenate kinase (EC 2.7.1.33). Genes: coaX (C8D98_1515, A0A4R1K9E0)
  (R)-pantothenate + ATP = (R)-4'-phosphopantothenate + ADP + H(+) [RHEA:16373]
Step 3 of 5: phosphopantothenoylcysteine decarboxylase (EC 4.1.1.36); phosphopantothenate--cysteine ligase (CTP) (EC 6.3.2.5). Genes: coaBC (C8D98_1860, A0A4R1KCS3)
  N-[(R)-4-phosphopantothenoyl]-L-cysteine + H(+) = (R)-4'-phosphopantetheine + CO2 [RHEA:16793]
  (R)-4'-phosphopantothenate + L-cysteine + CTP = N-[(R)-4-phosphopantothenoyl]-L-cysteine + CMP + diphosphate + H(+) [RHEA:19397]
Step 4 of 5: pantetheine-phosphate adenylyltransferase (EC 2.7.7.3). Genes: coaD (C8D98_0111, A0A4R1KEB6)
  (R)-4'-phosphopantetheine + ATP + H(+) = 3'-dephospho-CoA + diphosphate [RHEA:19801]
Step 5 of 5: dephospho-CoA kinase (EC 2.7.1.24). Genes: coaE (C8D98_0666, A0A4R1KCA6)
  3'-dephospho-CoA + ATP = ADP + CoA + H(+) [RHEA:18245]

Pathway: coenzyme A biosynthesis (cofactor biosynthesis) in Seleniivibrio woodruffii.
